# Lysine biosynthesis - Lacticaseibacillus pabuli
KEGG pathway lpab00300
Organism: Lacticaseibacillus pabuli (Prokaryotes > Bacteria > Bacilli > Lacticaseibacillus)
The steps and any description are KEGG's general ones. This genome's genes are matched to them by orthology.
Only part of this genome's gene assignments is listed here.
Class: Metabolism > Amino acid metabolism

## Lysine biosynthesis, succinyl-DAP pathway, aspartate => lysine (module M00016, partly present)
1. L-Aspartate => 4-Phospho-L-aspartate. Reaction R00480.
2. 4-Phospho-L-aspartate => L-Aspartate 4-semialdehyde. Reaction R02291.
3. L-Aspartate 4-semialdehyde => (2S,4S)-4-Hydroxy-2,3,4,5-tetrahydrodipicolinate. L-Aspartate 4-semialdehyde + Pyruvate <=> (2S,4S)-4-Hydroxy-2,3,4,5-tetrahydrodipicolinate + H2O (R10147, EC 4.3.3.7). Catalysed by 4-hydroxy-tetrahydrodipicolinate synthase: dapA (PQ472_11385).
4. (2S,4S)-4-Hydroxy-2,3,4,5-tetrahydrodipicolinate => 2,3,4,5-Tetrahydrodipicolinate. 2,3,4,5-Tetrahydrodipicolinate + NAD+ + H2O <=> (2S,4S)-4-Hydroxy-2,3,4,5-tetrahydrodipicolinate + NADH + H+ (R04198, EC 1.17.1.8). Catalysed by 4-hydroxy-tetrahydrodipicolinate reductase: dapB (PQ472_11380). Alternatively: 2,3,4,5-Tetrahydrodipicolinate + NADP+ + H2O <=> (2S,4S)-4-Hydroxy-2,3,4,5-tetrahydrodipicolinate + NADPH + H+ (R04199, EC 1.17.1.8). Catalysed by 4-hydroxy-tetrahydrodipicolinate reductase: dapB.
5. 2,3,4,5-Tetrahydrodipicolinate => N-Succinyl-2-L-amino-6-oxoheptanedioate. Succinyl-CoA + 2,3,4,5-Tetrahydrodipicolinate + H2O <=> CoA + N-Succinyl-2-L-amino-6-oxoheptanedioate (R04365, EC 2.3.1.117). Catalysed by 2,3,4,5-tetrahydropyridine-2,6-dicarboxylate N-succinyltransferase: dapD (PQ472_11395).
6. N-Succinyl-2-L-amino-6-oxoheptanedioate <=> N-Succinyl-LL-2,6-diaminoheptanedioate. Reaction R04475.
7. N-Succinyl-LL-2,6-diaminoheptanedioate => LL-2,6-Diaminoheptanedioate. N-Succinyl-LL-2,6-diaminoheptanedioate + H2O <=> Succinate + LL-2,6-Diaminoheptanedioate (R02734, EC 3.5.1.18). Catalysed by succinyl-diaminopimelate desuccinylase: PQ472_08865.
8. LL-2,6-Diaminoheptanedioate <=> meso-2,6-Diaminoheptanedioate. Reaction R02735.
9. meso-2,6-Diaminoheptanedioate => L-Lysine. meso-2,6-Diaminoheptanedioate <=> L-Lysine + CO2 (R00451, EC 4.1.1.20). Catalysed by diaminopimelate decarboxylase: lysA (PQ472_11400).

## Further reactions
UDP-N-acetylmuramoyl-L-alanyl-gamma-D-glutamyl-meso-2,6-diaminopimelate => UDP-N-acetylmuramoyl-L-alanyl-D-glutamyl-6-carboxy-L-lysyl-D-alanyl-D-alanine. ATP + UDP-N-acetylmuramoyl-L-alanyl-gamma-D-glutamyl-meso-2,6-diaminopimelate + D-Alanyl-D-alanine <=> ADP + Orthophosphate + UDP-N-acetylmuramoyl-L-alanyl-D-glutamyl-6-carboxy-L-lysyl-D-alanyl-D-alanine (R04617, EC 6.3.2.10). Catalysed by UDP-N-acetylmuramoyl-tripeptide--D-alanyl-D-alanine ligase: PQ472_02300.
